Chorismate biosynthesis in Paraburkholderia caffeinitolerans

Class: Metabolic intermediate biosynthesis. Proteins placed by automatic annotation (unreviewed entries).

Sub-pathway: chorismate from D-erythrose 4-phosphate and phosphoenolpyruvate
Step 1 of 7: 3-deoxy-7-phosphoheptulonate synthase (EC 2.5.1.54). Genes: aroG_1 (LMG28688_00078, A0A6J5F9L5), aroG_2 (LMG28688_03423, A0A6J5G3C5)
  D-erythrose 4-phosphate + phosphoenolpyruvate + H2O = 7-phospho-2-dehydro-3-deoxy-D-arabino-heptonate + phosphate [RHEA:14717]
Step 2 of 7: 3-dehydroquinate synthase (EC 4.2.3.4). Genes: aroB_1 (LMG28688_03084, A0A6J5G306)
  7-phospho-2-dehydro-3-deoxy-D-arabino-heptonate = 3-dehydroquinate + phosphate [RHEA:21968]
Step 3 of 7: 3-dehydroquinate dehydratase (EC 4.2.1.10). Genes: aroQ_1 (LMG28688_05564, A0A6J5GLB2), aroQ_2 (LMG28688_05938, A0A6J5GNM5), betI_5 (LMG28688_06699, A0A6J5GZJ0)
  3-dehydroquinate = 3-dehydroshikimate + H2O [RHEA:21096]
Step 4 of 7: shikimate dehydrogenase (NADP(+)) (EC 1.1.1.25). Genes: aroE_1 (LMG28688_02643, A0A6J5FW30), aroE_2 (LMG28688_05565, A0A6J5GNR7), aroE_3 (LMG28688_05944, A0A6J5GRS3)
  shikimate + NADP(+) = 3-dehydroshikimate + NADPH + H(+) [RHEA:17737]
Step 5 of 7: shikimate kinase (EC 2.7.1.71). Genes: aroK_1 (LMG28688_01736, A0A6J5FNB0), aroK_2 (LMG28688_03083, A0A6J5G1U9)
  shikimate + ATP = 3-phosphoshikimate + ADP + H(+) [RHEA:13121]
Step 6 of 7: 3-phosphoshikimate 1-carboxyvinyltransferase (EC 2.5.1.19). Genes: aroA (LMG28688_02409, A0A6J5FWF3)
  3-phosphoshikimate + phosphoenolpyruvate = 5-O-(1-carboxyvinyl)-3-phosphoshikimate + phosphate [RHEA:21256]
Step 7 of 7: chorismate synthase (EC 4.2.3.5). Genes: aroC (LMG28688_04872, A0A6J5GHJ2)
  5-O-(1-carboxyvinyl)-3-phosphoshikimate = chorismate + phosphate [RHEA:21020]
